Gluconeogenesis in Clostridioides difficile 630

Genome GCF_000009205.2 (Clostridia); 2 of 6 orthologous groups present.

- PpsA, Phosphoenolpyruvate synthase/pyruvate phosphate dikinase (COG0574; EC 2.7.9.1;EC 2.7.9.2): CD630_RS03475 (WP_011860863.1, 855 aa), CD630_RS12955 (WP_011861547.1, 875 aa)
- FbpC, Fructose-1,6-bisphosphatase (COG3855; EC 3.1.3.11): CD630_RS06640 (WP_003438115.1, 661 aa)
Not found in this genome: PckA (COG1866), PckG (COG1274), Fbp (COG0158), SuhB (COG0483)
